Pathway: Chloroalkane and chloroalkene degradation - Pseudonocardia alni
KEGG pathway palq00625
Organism: Pseudonocardia alni (Prokaryotes > Bacteria > Actinomycetota > Pseudonocardia)
Projected from a reference pathway through KEGG orthologs, so not all of it need apply to this organism.
Only part of this genome's gene assignments is listed here.
Class: Metabolism > Xenobiotics biodegradation and metabolism

[Reactions]
* Chloroacetaldehyde => Chloroacetic acid. Chloroacetaldehyde + NAD+ + H2O <=> Chloroacetic acid + NADH + H+ (R05286, EC 1.2.1.3). Catalysed by aldehyde dehydrogenase (NAD+): PaSha_14865.
* Chloroacetic acid => Glycolate. Chloroacetic acid + H2O <=> Glycolate + Hydrochloric acid (R05287, EC 3.8.1.2). Catalysed by 2-haloacid dehalogenase: PaSha_26370.
* trans-3-Chloroallyl aldehyde => trans-3-Chloroacrylic acid. trans-3-Chloroallyl aldehyde + H2O <=> trans-3-Chloroacrylic acid + 2 H+ (R05237, EC 1.2.1.3). Catalysed by aldehyde dehydrogenase (NAD+): PaSha_14865.
* cis-3-Chloroallyl aldehyde => cis-3-Chloroacrylic acid. cis-3-Chloroallyl aldehyde + H2O <=> cis-3-Chloroacrylic acid + 2 H+ (R05238, EC 1.2.1.3). Catalysed by aldehyde dehydrogenase (NAD+): PaSha_14865.
